Heme O biosynthesis in Melittangium boletus DSM 14713

Class: Porphyrin-containing compound metabolism. Proteins placed by automatic annotation (unreviewed entries).

Sub-pathway: heme O from protoheme
Step 1 of 1: heme o synthase (EC 2.5.1.141). Genes: ctaB (MEBOL_005509, A0A250IJQ9)
  heme b + (2E,6E)-farnesyl diphosphate + H2O = Fe(II)-heme o + diphosphate [RHEA:28070]
